Gut microbiome atlas model msp_0794: Steroid hormone biosynthesis
Organism: Slackia isoflavoniconvertens (metagenomic species pangenome msp_0794)
8 reactions.
The model file names no subsystems; reactions are grouped by the subsystem or pathway that their identifiers have in BiGG, VMH, KEGG or MetaCyc, so a group may be only a fragment of its pathway.

reaction | equation | compartment | EC | gene rule | PMID
rxn01336: Testosterone:NAD+ oxidoreductase | NADH + H+ + Androstenedione → NAD + Testosterone | cytosol | 1.1.1.51, 1.1.1.63, 1.1.1.239 | - | -
rxn02798: Estrone 3-sulfate sulfohydrolase | H2O + Estrone 3-sulfate → Sulfate + H+ + Estrone | cytosol | 3.1.6.1 | - | -
rxn01692: Estradiol-17beta:NAD+ 17-oxidoreductase | NADH + H+ + Estrone → NAD + Estradiol | cytosol | 1.1.1.51, 1.1.1.62 | - | -
rxn01693: Estradiol-17beta:NADP+ 17-oxidoreductase | NADPH + H+ + Estrone → NADP + Estradiol | cytosol | 1.1.1.51, 1.1.1.62 | - | -
rxn03200: Estriol:NAD+ 17-oxidoreductase | NADH + H+ + 16alpha-Hydroxyestrone → NAD + Estriol | cytosol | 1.1.1.62 | - | -
rxn03201: Estriol:NADP+ 17-oxidoreductase | NADP + Estriol ⇌ NADPH + H+ + 16alpha-Hydroxyestrone | cytosol | 1.1.1.62 | - | -
rxn14007: 11beta,17beta-dihydroxy-4-androsten-3-one:NAD+ 17-oxidoreductase | NADH + H+ + 4-Androsten-11beta-ol-3,17-dione → NAD + 11beta-Hydroxytestosterone | cytosol | 1.1.1.62 | - | -
rxn14276: 11beta,17beta-dihydroxy-4-androsten-3-one:NADP+ 17-oxidoreductase | NADP + 11beta-Hydroxytestosterone ⇌ NADPH + H+ + 4-Androsten-11beta-ol-3,17-dione | cytosol | 1.1.1.62 | - | -